KBase model GCF_000010585.1: beta-Alanine metabolism
Organism: Macrococcoides caseolyticum JCSC5402
3 reactions and 1 gene.
The model file names no subsystems; reactions are grouped by the subsystem or pathway that their identifiers have in BiGG, VMH, KEGG or MetaCyc, so a group may be only a fragment of its pathway.

- L-Aspartate + H+ -> CO2 + beta-Alanine in the cytosol. L-aspartate 1-carboxy-lyase (beta-alanine-forming) (EC 4.1.1.11, 4.1.1.15), no gene assigned.
- NADH + 2 H+ + beta-Alanine <-> H2O + NAD + 3-Aminopropanal in the cytosol. 3-aminopropanal:NAD+ oxidoreductase (EC 1.2.1.-, 1.2.1.19, 1.2.1.3), encoded by MCCL_RS09315.
- ATP + beta-Alanine + Pantoate -> PPi + AMP + 2 H+ + PAN in the cytosol. (R)-Pantoate:beta-alanine ligase (AMP-forming) (EC 6.3.2.1), no gene assigned.